Organism: Zoysia pacifica
Source: PlantRegMap
Method: promoter motif matches that lie in conserved elements or pass the FunTFBS conservation filter

Targets with a functional binding site (FunTFBS) (73):
Zpz_sc02220.1.g00120.1.am.mk, Zpz_sc00087.1.g00280.1.sm.mk, Zpz_sc00889.1.g00290.1.sm.mkhc, Zpz_sc02906.1.g00020.1.am.mk, Zpz_sc01824.1.g00040.1.am.mk, Zpz_sc01237.1.g00080.1.am.mk, Zpz_sc01179.1.g00150.1.am.mkhc, Zpz_sc00591.1.g00030.1.sm.mk, Zpz_sc01559.1.g00040.1.sm.mkhc, Zpz_sc00231.1.g00160.1.am.mk, Zpz_sc01349.1.g00050.1.am.mk, Zpz_sc00157.1.g00310.1.am.mk, Zpz_sc03501.1.g00070.1.am.mk, Zpz_sc00905.1.g00110.1.am.mk, Zpz_sc04365.1.g00010.1.sm.mk, Zpz_sc01165.1.g00150.1.am.mk, Zpz_sc01996.1.g00060.1.am.mk, Zpz_sc00502.1.g00180.1.am.mk, Zpz_sc00976.1.g00070.1.am.mk, Zpz_sc00165.1.g00270.1.am.mk, Zpz_sc00775.1.g00250.1.sm.mk, Zpz_sc03343.1.g00040.1.am.mk, Zpz_sc00142.1.g00050.1.am.mkhc, Zpz_sc01954.1.g00080.1.sm.mk, Zpz_sc03347.1.g00040.1.am.mk,
Zpz_sc03897.1.g00040.1.am.mkhc, Zpz_sc00796.1.g00090.1.sm.mkhc, Zpz_sc01949.1.g00020.1.am.mk, Zpz_sc01369.1.g00080.1.sm.mkhc, Zpz_sc00184.1.g00100.1.am.mk, Zpz_sc00148.1.g00440.1.sm.mk, Zpz_sc01196.1.g00250.1.am.mk, Zpz_sc00943.1.g00160.1.sm.mkhc, Zpz_sc00867.1.g00180.1.am.mk, Zpz_sc00366.1.g00380.1.sm.mkhc, Zpz_sc00928.1.g00230.1.am.mk, Zpz_sc03582.1.g00070.1.sm.mk, Zpz_sc00445.1.g00250.1.sm.mk, Zpz_sc01090.1.g00140.1.am.mk, Zpz_sc03407.1.g00040.1.am.mk, Zpz_sc00321.1.g00280.1.am.mk, Zpz_sc00058.1.g00020.1.am.mk, Zpz_sc02018.1.g00080.1.sm.mk, Zpz_sc00846.1.g00070.1.am.mk, Zpz_sc02220.1.g00070.1.sm.mk, Zpz_sc00658.1.g00110.1.am.mk, Zpz_sc00121.1.g00260.1.sm.mk, Zpz_sc03003.1.g00030.1.am.mkhc, Zpz_sc01783.1.g00020.1.am.mk, Zpz_sc00306.1.g00310.1.am.mk,
Zpz_sc00083.1.g00040.1.sm.mk, Zpz_sc00210.1.g00040.1.sm.mk, Zpz_sc01154.1.g00050.1.am.mk, Zpz_sc03669.1.g00030.1.am.mkhc, Zpz_sc03046.1.g00010.1.am.mkhc, Zpz_sc01159.1.g00060.1.am.mk, Zpz_sc00418.1.g00170.1.sm.mk, Zpz_sc00568.1.g00070.1.am.mk, Zpz_sc01003.1.g00080.1.sm.mkhc, Zpz_sc02003.1.g00140.1.sm.mk, Zpz_sc00183.1.g00120.1.am.mk, Zpz_sc01159.1.g00050.1.am.mk, Zpz_sc04018.1.g00010.1.sm.mk, Zpz_sc00772.1.g00150.1.sm.mkhc, Zpz_sc02116.1.g00150.1.am.mk, Zpz_sc00536.1.g00120.1.sm.mkhc, Zpz_sc02534.1.g00040.1.am.mk, Zpz_sc03897.1.g00020.1.am.mk, Zpz_sc00001.1.g00680.1.sm.mkhc, Zpz_sc00532.1.g00010.1.am.mk, Zpz_sc00210.1.g00550.1.sm.mk, Zpz_sc04059.1.g00020.1.sm.mk, Zpz_sc00241.1.g00250.1.sm.mkhc

Targets with a motif in a conserved element (146):
Zpz_sc00004.1.g01250.1.am.mk, Zpz_sc00016.1.g00670.1.sm.mk, Zpz_sc00020.1.g00870.1.am.mk, Zpz_sc00022.1.g00700.1.am.mk, Zpz_sc00027.1.g00280.1.sm.mkhc, Zpz_sc00027.1.g00690.1.es.mkhc, Zpz_sc00041.1.g00240.1.sm.mk, Zpz_sc00041.1.g00250.1.sm.mk, Zpz_sc00043.1.g00540.1.am.mk, Zpz_sc00047.1.g00410.1.am.mk, Zpz_sc00058.1.g00870.1.sm.mkhc, Zpz_sc00074.1.g00400.1.sm.mkhc, Zpz_sc00096.1.g00530.1.sm.mk, Zpz_sc00104.1.g00600.1.am.mkhc, Zpz_sc00104.1.g00610.1.am.mk, Zpz_sc00121.1.g00200.1.am.mk, Zpz_sc00129.1.g00060.1.am.mk, Zpz_sc00129.1.g00140.1.am.mk, Zpz_sc00132.1.g00060.1.am.mk, Zpz_sc00153.1.g00100.1.am.mk, Zpz_sc00160.1.g00180.1.sm.mk, Zpz_sc00175.1.g00030.1.sm.mkhc, Zpz_sc00180.1.g00390.1.am.mk, Zpz_sc00187.1.g00200.1.sm.mk, Zpz_sc00219.1.g00080.1.am.mk,
Zpz_sc00224.1.g00020.1.am.mk, Zpz_sc00224.1.g00030.1.sm.mkhc, Zpz_sc00234.1.g00140.1.sm.mkhc, Zpz_sc00234.1.g00150.1.sm.mkhc, Zpz_sc00238.1.g00200.1.am.mkhc, Zpz_sc00263.1.g00130.1.sm.mkhc, Zpz_sc00263.1.g00150.1.sm.mk, Zpz_sc00286.1.g00090.1.sm.mkhc, Zpz_sc00294.1.g00180.1.sm.mkhc, Zpz_sc00301.1.g00170.1.am.mkhc, Zpz_sc00309.1.g00490.1.sm.mk, Zpz_sc00382.1.g00100.1.sm.mk, Zpz_sc00401.1.g00180.1.sm.mk, Zpz_sc00425.1.g00320.1.sm.mk, Zpz_sc00427.1.g00140.1.am.mk, Zpz_sc00459.1.g00320.1.am.mk, Zpz_sc00464.1.g00030.1.am.mk, Zpz_sc00475.1.g00330.1.sm.mk, Zpz_sc00485.1.g00120.1.am.mk, Zpz_sc00506.1.g00070.1.am.mk, Zpz_sc00521.1.g00330.1.sm.mkhc, Zpz_sc00559.1.g00130.1.sm.mk, Zpz_sc00559.1.g00140.1.am.mk, Zpz_sc00592.1.g00280.1.am.mk, Zpz_sc00595.1.g00030.1.sm.mkhc,
Zpz_sc00606.1.g00240.1.am.mk, Zpz_sc00611.1.g00060.1.am.mk, Zpz_sc00639.1.g00030.1.sm.mk, Zpz_sc00657.1.g00140.1.sm.mk, Zpz_sc00686.1.g00030.1.sm.mk, Zpz_sc00749.1.g00080.1.am.mk, Zpz_sc00760.1.g00110.1.sm.mkhc, Zpz_sc00777.1.g00210.1.am.mk, Zpz_sc00800.1.g00180.1.am.mkhc, Zpz_sc00821.1.g00080.1.am.mkhc, Zpz_sc00854.1.g00330.1.am.mk, Zpz_sc00863.1.g00110.1.am.mk, Zpz_sc00877.1.g00080.1.sm.mk, Zpz_sc00889.1.g00080.1.am.mkhc, Zpz_sc00904.1.g00040.1.es.mkhc, Zpz_sc01019.1.g00240.1.sm.mkhc, Zpz_sc01020.1.g00160.1.am.mk, Zpz_sc01036.1.g00100.1.am.mk, Zpz_sc01103.1.g00220.1.sm.mkhc, Zpz_sc01109.1.g00060.1.es.mkhc, Zpz_sc01212.1.g00150.1.am.mkhc, Zpz_sc01219.1.g00010.1.am.mk, Zpz_sc01245.1.g00170.1.am.mkhc, Zpz_sc01253.1.g00190.1.sm.mkhc, Zpz_sc01268.1.g00010.1.am.mk,
Zpz_sc01335.1.g00030.1.am.mk, Zpz_sc01373.1.g00030.1.sm.mk, Zpz_sc01373.1.g00100.1.am.mk, Zpz_sc01382.1.g00190.1.am.mk, Zpz_sc01397.1.g00150.1.am.mk, Zpz_sc01467.1.g00070.1.am.mk, Zpz_sc01467.1.g00080.1.sm.mkhc, Zpz_sc01610.1.g00170.1.sm.mk, Zpz_sc01611.1.g00150.1.am.mk, Zpz_sc01611.1.g00160.1.sm.mk, Zpz_sc01615.1.g00070.1.am.mk, Zpz_sc01630.1.g00110.1.sm.mk, Zpz_sc01631.1.g00040.1.am.mk, Zpz_sc01646.1.g00060.1.am.mk, Zpz_sc01663.1.g00160.1.sm.mk, Zpz_sc01708.1.g00100.1.sm.mkhc, Zpz_sc01709.1.g00140.1.sm.mk, Zpz_sc01730.1.g00100.1.sm.mk, Zpz_sc01827.1.g00120.1.sm.mk, Zpz_sc01852.1.g00020.1.am.mk, Zpz_sc01942.1.g00100.1.am.mkhc, Zpz_sc01942.1.g00110.1.am.mk, Zpz_sc01951.1.g00020.1.am.mk, Zpz_sc01951.1.g00030.1.sm.mk, Zpz_sc01965.1.g00020.1.am.mk,
Zpz_sc01973.1.g00090.1.am.mk, Zpz_sc02022.1.g00010.1.am.mk, Zpz_sc02027.1.g00040.1.am.mkhc, Zpz_sc02217.1.g00030.1.am.mk, Zpz_sc02245.1.g00030.1.sm.mkhc, Zpz_sc02245.1.g00040.1.sm.mk, Zpz_sc02343.1.g00010.1.sm.mkhc, Zpz_sc02394.1.g00050.1.sm.mkhc, Zpz_sc02620.1.g00040.1.am.mk, Zpz_sc02620.1.g00110.1.sm.mk, Zpz_sc02695.1.g00040.1.am.mk, Zpz_sc02728.1.g00020.1.am.mk, Zpz_sc02814.1.g00070.1.sm.mk, Zpz_sc02866.1.g00060.1.sm.mkhc, Zpz_sc02874.1.g00090.1.sm.mk, Zpz_sc02901.1.g00060.1.sm.mk, Zpz_sc02984.1.g00050.1.am.mkhc, Zpz_sc03056.1.g00110.1.sm.mk, Zpz_sc03080.1.g00040.1.am.mkhc, Zpz_sc03087.1.g00040.1.sm.mk, Zpz_sc03117.1.g00030.1.sm.mkhc, Zpz_sc03123.1.g00050.1.am.mk, Zpz_sc03155.1.g00040.1.am.mkhc, Zpz_sc03222.1.g00010.1.am.mk, Zpz_sc03455.1.g00040.1.sm.mk,
Zpz_sc03484.1.g00030.1.sm.mk, Zpz_sc03507.1.g00060.1.am.mk, Zpz_sc03555.1.g00010.1.am.mk, Zpz_sc03555.1.g00020.1.am.mk, Zpz_sc03640.1.g00090.1.am.mk, Zpz_sc03651.1.g00040.1.sm.mk, Zpz_sc03711.1.g00040.1.am.mk, Zpz_sc03726.1.g00010.1.am.mk, Zpz_sc03925.1.g00030.1.am.mkhc, Zpz_sc03957.1.g00010.1.es.mkhc, Zpz_sc03972.1.g00020.1.am.mkhc, Zpz_sc03988.1.g00020.1.am.mk, Zpz_sc04056.1.g00020.1.sm.mkhc, Zpz_sc04060.1.g00010.1.am.mk, Zpz_sc04140.1.g00010.1.sm.mkhc, Zpz_sc04175.1.g00020.1.sm.mkhc, Zpz_sc04232.1.g00040.1.sm.mk, Zpz_sc04485.1.g00020.1.am.mk, Zpz_sc04705.1.g00010.1.am.mk, Zpz_sc05081.1.g00010.1.sm.mkhc, Zpz_sc05241.1.g00010.1.am.mk

Regulon: Zpz_sc00187.1.g00470.1.am.mkhc targets
